Path2Models BMID000000140802: Pentose and glucuronate interconversions
Organism: Nosema ceranae (strain BRL01)
2 reactions and 2 genes.
The model assigns no subsystems; reactions are grouped by the KEGG pathway of their KEGG reaction, so a group may be only a fragment of its pathway. Arrows are two-way because the pipeline did not curate directions.

1. D-Ribulose-5-phosphate 3-epimerase, EC 5.1.3.1
   D-xylulose 5-phosphate(2-) ⇌ D-ribulose 5-phosphate(2-)  (intracellular)
   Genes: NCER_100333

2. UTP:alpha-D-glucose-1-phosphate uridylyltransferase, EC 2.7.7.9
   H(+) + diphosphate(3-) + UDP-D-glucose(2-) ⇌ H(+) + UTP (3-) + alpha-D-glucose 1-phosphate(2-)  (intracellular)
   Genes: NCER_100663